Menaquinone biosynthesis in Dankookia rubra

Class: Quinol/quinone metabolism. Proteins placed by automatic annotation (unreviewed entries).

Sub-pathway: menaquinol from 1,4-dihydroxy-2-naphthoate
Step 2 of 2: demethylmenaquinone methyltransferase (EC 2.1.1.163); 2-methoxy-6-polyprenyl-1,4-benzoquinol methylase (EC 2.1.1.201). Genes: ubiE (E2C06_10415, A0A4R5QHI7)
  a 2-demethylmenaquinol + S-adenosyl-L-methionine = a menaquinol + S-adenosyl-L-homocysteine + H(+) [RHEA:42640]
  a 2-methoxy-6-(all-trans-polyprenyl)benzene-1,4-diol + S-adenosyl-L-methionine = a 5-methoxy-2-methyl-3-(all-trans-polyprenyl)benzene-1,4-diol + S-adenosyl-L-homocysteine + H(+) [RHEA:28286]

Not placed at a step:
Member: 1,4-dihydroxy-2-naphthoyl-CoA synthase (EC 4.1.3.36). Genes: badI (E2C06_17965, A0A4R5QE55)
  2-succinylbenzoyl-CoA + H(+) = 1,4-dihydroxy-2-naphthoyl-CoA + H2O [RHEA:26562]
